# Cell cycle organisation > DNA replication > preinitiation > MCM replicative DNA helicase complex > component MCM3

Organism: Salvia bowleyana
Source: MapMan bin assignment (PLAZA 5.0)

Genes assigned to this bin (1):
- SalBow7G1169

Identifier: 13.2.1.2.2
Parent bin: Cell cycle organisation > DNA replication > preinitiation > MCM replicative DNA helicase complex
